AGORA2 Tropheryma whipplei TW08 27: Ubiquinone and other terpenoid-quinone biosynthesis
Organism: Tropheryma whipplei TW08 27
25 reactions and 9 genes.

1. oxidoreductase (2OMMBOX), EC 1.14.13.-
   2-Octaprenyl-3-methyl-6-methoxy-1,4-benzoquinone + NADPH + O2 → H2O + NADP+ + 2-Octaprenyl-3-methyl-5-hydroxy-6-methoxy-1,4-benzoquinone  (cytosol)

2. 3-demethylubiquinone-9 3-o-methyltransferase (DMQMT2), EC 2.1.1.64
   S-Adenosyl-L-methionine + 2-Octaprenyl-3-methyl-5-hydroxy-6-methoxy-1,4-benzoquinone ⇌ S-Adenosyl-L-homocysteine + Ubiquinone-8  (cytosol)

3. S-adenosylmethione:2-demthylmenaquinone methyltransferase (menaquinone 7), reversed (AMMQT7rev), EC 2.1.1.163
   S-Adenosyl-L-homocysteine + H+ + Menaquinone 7 → 2-Demethylmenaquinone 7 + S-Adenosyl-L-methionine  (cytosol)

4. 1,4-dihydroxy-2-naphthoate polyprenyltransferase (DHNAOT7), EC 2.5.1.74
   2-Demethylmenaquinone 7 + CO2 + NADH + Diphosphate → 1,4-Dihydroxy-2-naphthoate + all-trans-Heptaprenyl diphosphate + NAD+  (cytosol)

5. 1,4-dihydroxy-2-naphthoate octaprenyltransferase (EC 2.5.1.74) (DHNAOPT)
   1,4-Dihydroxy-2-naphthoate + Phytyl diphosphate ⇌ CO2 + Demethylphylloquinone + H+ + Diphosphate  (cytosol)
   Genes: menA [WP_011096046.1]

6. 1,4-dihydroxy-2-naphthoate octaprenyltransferase (DHNAOT)
   1,4-Dihydroxy-2-naphthoate + all-trans-Octaprenyl diphosphate → 2-Demethylmenaquinone 8 + CO2 + H+ + Diphosphate  (cytosol)
   Genes: 218496.4.86.peg

7. S-adenosylmethione:2-demthylmenaquinone methyltransferase (menaquinone 8) (AMMQT8r)
   2-Demethylmenaquinone 8 + S-Adenosyl-L-methionine ⇌ S-Adenosyl-L-homocysteine + H+ + Menaquinone 8  (cytosol)
   Genes: 218496.4.67.peg

8. 1,4-dihydroxy-2-naphthoate octaprenyltransferase (DHNAOT4), EC 2.5.1.74
   1,4-Dihydroxy-2-naphthoate + H+ + all-trans-Octaprenyl diphosphate → 2-Demethylmenaquinol 8 + CO2 + Diphosphate  (cytosol)
   Genes: menA [WP_011096046.1]

9. S-adenosylmethione:2-demthylmenaquinole methyltransferase (menaquinone 8) (AMMQLT8), EC 2.1.1.163
   2-Demethylmenaquinol 8 + S-Adenosyl-L-methionine → S-Adenosyl-L-homocysteine + H+ + Menaquinol 8  (cytosol)

10. 3-Dimethylubiquinonol 3-methyltransferase (DMQMT), EC 2.1.1.64
   2-Octaprenyl-3-methyl-5-hydroxy-6-methoxy-1,4-benzoquinol + S-Adenosyl-L-methionine → S-Adenosyl-L-homocysteine + H+ + Ubiquinol-8  (cytosol)

11. 2-octaprenyl-6-hydroxyphenol methylase (OHPHM), EC 2.1.1.222, 2.1.1.64
   2-Octaprenyl-6-hydroxyphenol + S-Adenosyl-L-methionine → 2-Octaprenyl-6-methoxyphenol + S-Adenosyl-L-homocysteine + H+  (cytosol)

12. 2-octaprenyl-6-methoxyphenol hydroxylase (2OMPHH), EC 1.14.13.-
   2-Octaprenyl-6-methoxyphenol + O2 → 2-Octaprenyl-6-methoxy-1,4-benzoquinone + H2O  (cytosol)

13. 2-octaprenyl-6-methoxyphenol hydroxylase (anaerobic) (OMPHHX3), EC 1.14.13.-
   2-Octaprenyl-6-methoxyphenol + 2 ATP + 3 H2O + NAD+ → 2-Octaprenyl-6-methoxy-1,4-benzoquinol + 2 ADP + 3 H+ + NADH + 2 phosphate  (cytosol)

14. 2-Octaprenyl-6-methoxy-benzoquinol methylase (OMBZLM), EC 2.1.1.201
   2-Octaprenyl-6-methoxy-1,4-benzoquinol + S-Adenosyl-L-methionine → 2-Octaprenyl-3-methyl-6-methoxy- 1,4-benzoquinol + S-Adenosyl-L-homocysteine + H+  (cytosol)

15. 2-Octaprenyl-3-methyl-6-methoxy-1,4-benzoquinol hydroxylase (anaerobic) (OMMBLHX3), EC 1.14.13.-
   2-Octaprenyl-3-methyl-6-methoxy- 1,4-benzoquinol + 2 ATP + 3 H2O + NAD+ → 2-Octaprenyl-3-methyl-5-hydroxy-6-methoxy-1,4-benzoquinol + 2 ADP + 3 H+ + NADH + 2 phosphate  (cytosol)

16. Hydroxybenzoate octaprenyltransferase (HBZOPT), EC 2.5.1.39
   4-hydroxybenzoate + all-trans-Octaprenyl diphosphate → 3-Octaprenyl-4-hydroxybenzoate + Diphosphate  (cytosol)

17. Octaprenyl-hydroxybenzoate decarboxylase (OPHBDC), EC 4.1.1.-
   3-Octaprenyl-4-hydroxybenzoate + H+ → 2-Octaprenylphenol + CO2  (cytosol)

18. 2-Octaprenylphenol hydroxylase (OPHHX)
   2-Octaprenylphenol + 0.5 O2 → 2-Octaprenyl-6-hydroxyphenol  (cytosol)

19. 2-Octaprenylphenol hydroxylase (anaerobic) (OPHHX3)
   2-Octaprenylphenol + 2 ATP + 3 H2O + NAD+ → 2-Octaprenyl-6-hydroxyphenol + 2 ADP + 3 H+ + NADH + 2 phosphate  (cytosol)

20. isochorismate synthase (ICHORS), EC 5.4.99.6
   chorismate ⇌ Isochorismate  (cytosol)
   Genes: 218496.4.66.peg

21. 2-succinyl-5-enolpyruvyl-6-hydroxy-3-cyclohexene-1-carboxylic-acid synthase (SEPHCHS), EC 2.2.1.9
   2-Oxoglutarate + H+ + Isochorismate → 2-Succinyl-5-enolpyruvyl-6-hydroxy-3-cyclohexene-1-carboxylate + CO2  (cytosol)
   Genes: 218496.4.84.peg

22. O-succinylbenzoate-CoA synthase (SUCBZS), EC 4.2.1.-
   2-Succinyl-6-hydroxy-2,4-cyclohexadiene-1-carboxylate → H2O + o-Succinylbenzoate  (cytosol)
   Genes: 218496.4.911.peg

23. o-succinylbenzoate-CoA ligase (SUCBZL), EC 6.2.1.26
   ATP + CoA + o-Succinylbenzoate → AMP + Diphosphate + O-Succinylbenzoyl-CoA  (cytosol)
   Genes: 218496.4.141.peg

24. 1,4-dihydroxy-2-naphthoyl-CoA synthase (DHNAS)
   H+ + O-Succinylbenzoyl-CoA → 1,4-Dihydroxy-2-naphthoyl-CoA + H2O  (cytosol)
   Genes: TW_RS00635

25. naphthoate synthase (NPHS), EC 4.1.3.36
   O-Succinylbenzoyl-CoA → CoA + 1,4-Dihydroxy-2-naphthoate  (cytosol)
   Genes: 218496.4.140.peg

Genes: 218496.4.67.peg, menA, 218496.4.86.peg, TW_RS00635, 218496.4.66.peg, 218496.4.140.peg, 218496.4.84.peg, 218496.4.141.peg, 218496.4.911.peg